Organism: Trifolium pratense
Source: MapMan bin assignment (PLAZA 5.0)

Genes assigned to this bin (2):
- TPR.G17701
- TPR.G22308

MapMan bin: Lipid metabolism > lipid degradation > phospholipase activities > phospholipase D activities > phospholipase D (PLD-zeta)
Identifier: 5.7.2.4.5
Parent bin: Lipid metabolism > lipid degradation > phospholipase activities > phospholipase D activities
